A KEGG organism pathway
Organism: Eleginops maclovinus (Patagonian blennie) (Eukaryotes > Animals > Fishes > other Teleostei)
Derived from the reference map by orthology, which does not show that the pathway is active here.

## Reactions
- 2-Oxo-3-hydroxy-4-phosphobutanoate <=> O-Phospho-4-hydroxy-L-threonine. O-Phospho-4-hydroxy-L-threonine + 2-Oxoglutarate <=> 2-Oxo-3-hydroxy-4-phosphobutanoate + L-Glutamate (R05085, EC 2.6.1.52). Catalysed by phosphoserine aminotransferase: psat1 (134873888).
- Pyridoxine phosphate => Pyridoxal phosphate. Pyridoxine phosphate + Oxygen <=> Hydrogen peroxide + Pyridoxal phosphate (R00278, EC 1.4.3.5). Catalysed by pyridoxamine 5'-phosphate oxidase: pnpo (134870824).
- Pyridoxal => Pyridoxal phosphate. ATP + Pyridoxal <=> ADP + Pyridoxal phosphate (R00174, EC 2.7.1.35). Catalysed by pyridoxine kinase: 134858691, 134867879.
- Pyridoxal phosphate => Pyridoxal. Pyridoxal phosphate + H2O <=> Pyridoxal + Orthophosphate (R00173, EC 3.1.3.74). Catalysed by pyridoxal phosphatase: pdxp (134873352); pyridoxal phosphate phosphatase PHOSPHO2: phospho2 (134863589).
- Pyridoxal => 4-Pyridoxate. Pyridoxal + Oxygen + H2O <=> 4-Pyridoxate + Hydrogen peroxide (R01709, EC 1.2.3.1). Catalysed by aldehyde oxidase: aox6 (134861151).
- Pyridoxine <=> Pyridoxal. Pyridoxine + Oxygen <=> Pyridoxal + Hydrogen peroxide (R01711, EC 1.4.3.5). Catalysed by pyridoxamine 5'-phosphate oxidase: pnpo.
- Pyridoxine => Pyridoxine phosphate. ATP + Pyridoxine <=> ADP + Pyridoxine phosphate (R01909, EC 2.7.1.35). Catalysed by pyridoxine kinase: 134858691, 134867879.
- Pyridoxine phosphate => Pyridoxine. Pyridoxine + Orthophosphate <=> Pyridoxine phosphate + H2O (R01911, EC 3.1.3.74). Catalysed by pyridoxal phosphatase: pdxp; pyridoxal phosphate phosphatase PHOSPHO2: phospho2.
- Pyridoxamine phosphate => Pyridoxal phosphate. Pyridoxamine phosphate + H2O + Oxygen <=> Pyridoxal phosphate + Ammonia + Hydrogen peroxide (R00277, EC 1.4.3.5). Catalysed by pyridoxamine 5'-phosphate oxidase: pnpo.
- Pyridoxamine <=> Pyridoxal. Pyridoxamine + H2O + Oxygen <=> Pyridoxal + Ammonia + Hydrogen peroxide (R01710, EC 1.4.3.5). Catalysed by pyridoxamine 5'-phosphate oxidase: pnpo.
- Pyridoxamine => Pyridoxamine phosphate. ATP + Pyridoxamine <=> ADP + Pyridoxamine phosphate (R02493, EC 2.7.1.35). Catalysed by pyridoxine kinase: 134858691, 134867879.
- Pyridoxamine phosphate => Pyridoxamine. Pyridoxamine + Orthophosphate <=> Pyridoxamine phosphate + H2O (R02494, EC 3.1.3.74). Catalysed by pyridoxal phosphatase: pdxp; pyridoxal phosphate phosphatase PHOSPHO2: phospho2.

Name of this pathway: Vitamin B6 metabolism - Eleginops maclovinus (Patagonian blennie)
KEGG pathway emac00750
Class: Metabolism > Metabolism of cofactors and vitamins
